Organism: Streptomyces venezuelae ATCC 10712. Proteins placed by automatic annotation (unreviewed entries).

Sub-pathway: CDP-diacylglycerol from sn-glycerol 3-phosphate
Step 3 of 3: phosphatidate cytidylyltransferase (EC 2.7.7.41). Genes: SVEN_5307 (F2R5I9)
  a 1,2-diacyl-sn-glycero-3-phosphate + CTP + H(+) = a CDP-1,2-diacyl-sn-glycerol + diphosphate [RHEA:16229]

Pathway: CDP-diacylglycerol biosynthesis (phospholipid metabolism) in Streptomyces venezuelae ATCC 10712.
